MapMan bin: RNA biosynthesis > transcriptional regulation > Homeobox  transcription factor superfamily > transcription factor (NDX)
Species: Phyllostachys edulis
Database: MapMan bin assignment (PLAZA 5.0)
Identifier: 15.5.3.11
Parent bin: RNA biosynthesis > transcriptional regulation > Homeobox  transcription factor superfamily

Genes assigned to this bin (4):
PH02Gene08191, PH02Gene17543, PH02Gene39538, PH02Gene46615
